Organism: Brachybacterium avium. Proteins placed by automatic annotation (unreviewed entries).

Sub-pathway: D-alanine from L-alanine
Step 1 of 1: alanine racemase (EC 5.1.1.1). Genes: alr (CFK39_03955, A0A220UAM0)
  L-alanine = D-alanine [RHEA:20249]

Pathway: D-alanine biosynthesis (amino-acid biosynthesis) in Brachybacterium avium.
